1-deoxy-D-xylulose 5-phosphate biosynthesis in Caballeronia temeraria

Class: Metabolic intermediate biosynthesis. Proteins placed by automatic annotation (unreviewed entries).

Sub-pathway: 1-deoxy-D-xylulose 5-phosphate from D-glyceraldehyde 3-phosphate and pyruvate
Step 1 of 1: 1-deoxy-D-xylulose-5-phosphate synthase (EC 2.2.1.7). Genes: dxs (AWB76_02172, A0A158ACZ2)
  D-glyceraldehyde 3-phosphate + pyruvate + H(+) = 1-deoxy-D-xylulose 5-phosphate + CO2 [RHEA:12605]
